Phosphatidylethanolamine biosynthesis in Eimeria maxima

Class: Phospholipid metabolism. Proteins placed by automatic annotation (unreviewed entries).

Other members. Genes: EMWEY_00007100 (U6MDT3)
